Organism: Mucilaginibacter pallidiroseus. Proteins placed by automatic annotation (unreviewed entries).

Sub-pathway: N(2)-acetyl-L-ornithine from L-glutamate
Step 2 of 4: acetylglutamate kinase (EC 2.7.2.8). Genes: argB (FPZ43_02150, A0A563UIS8)
  N-acetyl-L-glutamate + ATP = N-acetyl-L-glutamyl 5-phosphate + ADP [RHEA:14629]
Step 3 of 4: N-acetyl-gamma-glutamyl-phosphate reductase (EC 1.2.1.38). Genes: argC (FPZ43_01740, A0A563UIL1)
  N-acetyl-L-glutamate 5-semialdehyde + phosphate + NADP(+) = N-acetyl-L-glutamyl 5-phosphate + NADPH + H(+) [RHEA:21588]

Sub-pathway: carbamoyl phosphate from bicarbonate
Step 1 of 1: carbamoyl-phosphate synthase (glutamine-hydrolyzing) (EC 6.3.5.5). Genes: carA (FPZ43_13280, A0A563U7W7)
  hydrogencarbonate + L-glutamine + 2 ATP + H2O = carbamoyl phosphate + L-glutamate + 2 ADP + phosphate + 2 H(+) [RHEA:18633]
  L-glutamine + H2O = L-glutamate + NH4(+) [RHEA:15889]

Sub-pathway: L-arginine from L-ornithine and carbamoyl phosphate
Step 3 of 3: argininosuccinate lyase (EC 4.3.2.1). Genes: argH (FPZ43_16145, A0A563U3B4)
  2-(N(omega)-L-arginino)succinate = fumarate + L-arginine [RHEA:24020]

Not placed at a step:
Member: N-succinylornithine carbamoyltransferase (EC 2.1.3.11). Genes: argF' (FPZ43_01725, A0A563UIQ0)
  N(2)-succinyl-L-ornithine + carbamoyl phosphate = N(2)-succinyl-L-citrulline + phosphate + H(+) [RHEA:25884]
Other members. Genes: argG (FPZ43_01750, A0A563UIU5)

Pathway: L-arginine biosynthesis (amino-acid biosynthesis) in Mucilaginibacter pallidiroseus.
